A KEGG organism pathway
Organism: Tardiphaga sp. 709 (Prokaryotes > Bacteria > Alphaproteobacteria > Tardiphaga)
Projected from a reference pathway through KEGG orthologs, so not all of it need apply to this organism.
Only part of this genome's gene assignments is listed here.

## Reaction sequence 1
(1) GTP => Formamidopyrimidine nucleoside triphosphate. GTP + H2O <=> Formamidopyrimidine nucleoside triphosphate (R00428, EC 3.5.4.16). Catalysed by GTP cyclohydrolase IA: folE (RSO67_06350).
(2) Formamidopyrimidine nucleoside triphosphate => 2,5-Diaminopyrimidine nucleoside triphosphate. Formamidopyrimidine nucleoside triphosphate + H2O <=> 2,5-Diaminopyrimidine nucleoside triphosphate + Formate (R05046, EC 3.5.4.16). Catalysed by GTP cyclohydrolase IA: folE.
(3) 2,5-Diaminopyrimidine nucleoside triphosphate <=> 2,5-Diamino-6-(5'-triphosphoryl-3',4'-trihydroxy-2'-oxopentyl)-amino-4-oxopyrimidine (R05048, EC 3.5.4.16). Catalysed by GTP cyclohydrolase IA: folE.
(4) 2,5-Diamino-6-(5'-triphosphoryl-3',4'-trihydroxy-2'-oxopentyl)-amino-4-oxopyrimidine => 7,8-Dihydroneopterin 3'-triphosphate. 7,8-Dihydroneopterin 3'-triphosphate + H2O <=> 2,5-Diamino-6-(5'-triphosphoryl-3',4'-trihydroxy-2'-oxopentyl)-amino-4-oxopyrimidine (R04639, EC 3.5.4.16). Catalysed by GTP cyclohydrolase IA: folE.
(5) 7,8-Dihydroneopterin 3'-triphosphate => 6-Carboxy-5,6,7,8-tetrahydropterin. 7,8-Dihydroneopterin 3'-triphosphate + H2O <=> 6-Carboxy-5,6,7,8-tetrahydropterin + Acetaldehyde + Triphosphate (R09959, EC 4.1.2.50). Catalysed by 6-pyruvoyltetrahydropterin/6-carboxytetrahydropterin synthase: RSO67_21905.
(6) 6-Carboxy-5,6,7,8-tetrahydropterin => 7-Carboxy-7-carbaguanine. 6-Carboxy-5,6,7,8-tetrahydropterin <=> 7-Carboxy-7-carbaguanine + Ammonia (R10002, EC 4.3.99.3). Catalysed by 7-carboxy-7-deazaguanine synthase: queE (RSO67_21910).
(7) 7-Carboxy-7-carbaguanine => 7-Cyano-7-carbaguanine. 2 ATP + Ammonia + 7-Carboxy-7-carbaguanine <=> 2 AMP + 2 Diphosphate + 7-Cyano-7-carbaguanine (R09978, EC 6.3.4.20). Catalysed by 7-cyano-7-deazaguanine synthase: queC (RSO67_01535).
(8) 7-Cyano-7-carbaguanine => 7-Aminomethyl-7-carbaguanine. 7-Aminomethyl-7-carbaguanine + 2 NADP+ <=> 7-Cyano-7-carbaguanine + 2 NADPH + 2 H+ (R07605, EC 1.7.1.13). Catalysed by 7-cyano-7-deazaguanine reductase: queF (RSO67_00530).

## Further reactions
  7,8-Dihydroneopterin => 6-(Hydroxymethyl)-7,8-dihydropterin. 7,8-Dihydroneopterin <=> Glycolaldehyde + 6-(Hydroxymethyl)-7,8-dihydropterin (R03504, EC 4.1.2.25). Catalysed by 7,8-dihydroneopterin aldolase/epimerase/oxygenase: folB (RSO67_28205).
  6-(Hydroxymethyl)-7,8-dihydropterin => 6-Hydroxymethyl-7,8-dihydropterin diphosphate. ATP + 6-(Hydroxymethyl)-7,8-dihydropterin <=> AMP + 6-Hydroxymethyl-7,8-dihydropterin diphosphate (R03503, EC 2.7.6.3). Catalysed by 2-amino-4-hydroxy-6-hydroxymethyldihydropteridine diphosphokinase: folK (RSO67_28200).
  6-(Hydroxymethyl)-7,8-dihydropterin => Dihydropteroate. 6-(Hydroxymethyl)-7,8-dihydropterin + 4-Aminobenzoate <=> Dihydropteroate + H2O (R03066, EC 2.5.1.15). Catalysed by dihydropteroate synthase: folP (RSO67_28210).
  6-Hydroxymethyl-7,8-dihydropterin diphosphate => Dihydropteroate. 6-Hydroxymethyl-7,8-dihydropterin diphosphate + 4-Aminobenzoate <=> Diphosphate + Dihydropteroate (R03067, EC 2.5.1.15). Catalysed by dihydropteroate synthase: folP.
  GTP => 2,5-Diamino-6-(5-phospho-D-ribosylamino)pyrimidin-4(3H)-one. GTP + 4 H2O <=> Formate + 2,5-Diamino-6-(5-phospho-D-ribosylamino)pyrimidin-4(3H)-one + 2 Orthophosphate (R00425, EC 3.5.4.25). Catalysed by 3,4-dihydroxy 2-butanone 4-phosphate synthase / GTP cyclohydrolase II: ribB (RSO67_22760).
  7,8-Dihydroneopterin 3'-triphosphate => 6-Pyruvoyltetrahydropterin. 7,8-Dihydroneopterin 3'-triphosphate <=> 6-Pyruvoyltetrahydropterin + Triphosphate (R04286, EC 4.2.3.12). Catalysed by 6-pyruvoyltetrahydropterin/6-carboxytetrahydropterin synthase: RSO67_21905.
  GTP => (8S)-3',8-Cyclo-7,8-dihydroguanosine 5'-triphosphate. GTP + S-Adenosyl-L-methionine + Reduced acceptor <=> (8S)-3',8-Cyclo-7,8-dihydroguanosine 5'-triphosphate + 5'-Deoxyadenosine + L-Methionine + Acceptor (R09394, EC 4.1.99.22). Catalysed by GTP 3',8-cyclase: moaA (RSO67_28800).
  (8S)-3',8-Cyclo-7,8-dihydroguanosine 5'-triphosphate => Precursor Z. (8S)-3',8-Cyclo-7,8-dihydroguanosine 5'-triphosphate + H2O <=> Precursor Z + Diphosphate (R11372, EC 4.6.1.17). Catalysed by cyclic pyranopterin monophosphate synthase: moaC (RSO67_00455).
  Molybdopterin => Adenylated molybdopterin. ATP + Molybdopterin <=> Diphosphate + Adenylated molybdopterin (R09726, EC 2.7.7.75). Catalysed by molybdopterin adenylyltransferase: moaB (RSO67_22305).
  7,8-Dihydroneopterin => 7,8-Dihydroxanthopterin. 7,8-Dihydroneopterin + Oxygen <=> 7,8-Dihydroxanthopterin + Formate + Glycolaldehyde (R11037, EC 1.13.11.81). Catalysed by 7,8-dihydroneopterin aldolase/epimerase/oxygenase: folB.
  7,8-Dihydroneopterin <=> 7,8-Dihydromonapterin (R11073, EC 5.1.99.8). Catalysed by 7,8-dihydroneopterin aldolase/epimerase/oxygenase: folB.
  Tetrahydrobiopterin => 4a-Hydroxytetrahydrobiopterin. L-Phenylalanine + Tetrahydrobiopterin + Oxygen <=> L-Tyrosine + 4a-Hydroxytetrahydrobiopterin (R07211, EC 1.14.16.1). Catalysed by phenylalanine-4-hydroxylase: phhA (RSO67_06825).
  Molybdoenzyme molybdenum cofactor => Guanylyl molybdenum cofactor. Molybdoenzyme molybdenum cofactor + GTP <=> Guanylyl molybdenum cofactor + Diphosphate (R11581, EC 2.7.7.77). Catalysed by molybdenum cofactor guanylyltransferase: mobA (RSO67_26085).

The pathway described above: Folate biosynthesis - Tardiphaga sp. 709
KEGG pathway tard00790
Class: Metabolism > Metabolism of cofactors and vitamins

## Modules complete in this genome
  PreQ1 biosynthesis, GTP => 7-Aminomethyl-7-deazaguanine (M00988)
